Organism: Citrus clementina
Source: MapMan bin assignment (PLAZA 5.0)

CcmABC complex (1):
- LOC18054249 (ABC transporter I family member 1)

Heme chaperone (1):
LOC18040079

Apocytochrome-heme assembly complex (2):
- LOC18046995 (cytochrome c-type biogenesis CcmH-like mitochondrial protein)
- LOC18041300 (probable cytochrome c biosynthesis protein)

MapMan bin: Cellular respiration > oxidative phosphorylation > cytochrome c > CCM cytochrome c maturation system (system I)
Identifier: 2.4.4.2
Parent bin: Cellular respiration > oxidative phosphorylation > cytochrome c
Child terms with annotated genes: Cellular respiration > oxidative phosphorylation > cytochrome c > CCM cytochrome c maturation system (system I) > CcmABC complex (1); Cellular respiration > oxidative phosphorylation > cytochrome c > CCM cytochrome c maturation system (system I) > heme chaperone (CcmE) (1); Cellular respiration > oxidative phosphorylation > cytochrome c > CCM cytochrome c maturation system (system I) > apocytochrome-heme assembly complex (2)
